One subsystem of EMBL GEMs Promicromonospora sukumoe 327MFSha3 1, a genome-scale metabolic model of Promicromonospora sukumoe 327MFSha3 1: 12 reactions and 9 genes.
The model file names no subsystems; reactions are grouped by the subsystem or pathway that their identifiers have in BiGG, VMH, KEGG or MetaCyc, so a group may be only a fragment of its pathway.

1. Alpha amylase, EC 3.2.1.1
   Starch → Dextrin  (extracellular space)
   Genes: WP_020017384.1

2. Aldehyde dehydrogenase  propanal  NAD
   H2O + Nicotinamide adenine dinucleotide + Propanal → 2 H+ + Nicotinamide adenine dinucleotide - reduced + Propionate (n-C3:0)  (cytosol)
   Genes: WP_020014413.1

3. Aldehyde dehydrogenase  aminoacetaldehyde  NAD
   H2O + Nicotinamide adenine dinucleotide + Aminoacetaldehyde → Glycine + H+ + Nicotinamide adenine dinucleotide - reduced  (cytosol)
   Genes: WP_020014413.1

4. Aldehyde dehydrogenase  hexanal  NAD, EC 1.2.1.3, 1.2.1.36, 1.2.1.48
   H2O + Nicotinamide adenine dinucleotide + Hexanal → 2 H+ + Hexanoate (n-C6:0) + Nicotinamide adenine dinucleotide - reduced  (cytosol)
   Genes: WP_020014413.1

5. Arabinose reductase, EC 1.1.1.2, 1.1.1.21
   L-Arabinose + H+ + Nicotinamide adenine dinucleotide phosphate - reduced ⇌ Nicotinamide adenine dinucleotide phosphate + L Arabinitol  (cytosol)
   Genes: WP_020017224.1

6. FORAMD, EC 3.5.1.49
   H2O + Formamide → Formate + Ammonium  (cytosol)
   Genes: WP_084467892.1

7. Galactarate dehydratase, EC 4.2.1.42
   D Galactarate → H2O + 5 Dehydro 4 deoxy D glucarate  (cytosol)
   Genes: WP_033326937.1

8. 5 dehydro 4 deoxyglucarate aldolase, EC 4.1.2.20
   5 Dehydro 4 deoxy D glucarate → Pyruvate + 2 Hydroxy 3 oxopropanoate  (cytosol)

9. 2 hydroxy 3 oxopropionate reductase  NAD, EC 1.1.1, 1.1.1.60
   (R)-Glycerate + Nicotinamide adenine dinucleotide ⇌ H+ + Nicotinamide adenine dinucleotide - reduced + 2 Hydroxy 3 oxopropanoate  (cytosol)

10. Glucarate dehydratase, EC 4.2.1.40
   D-Glucarate → H2O + 5 Dehydro 4 deoxy D glucarate  (cytosol)
   Genes: WP_051109657.1

11. Glyoxalate carboligase, EC 4.1.1.47
   2 Glyoxylate + H+ → CO2 + 2 Hydroxy 3 oxopropanoate  (cytosol)
   Genes: WP_020015557.1

12. Alpha N arabinofuranosidase
   3 H2O + Alpha L Arabinan → 3 L-Arabinose  (extracellular space)
   Genes: WP_020013489.1 or WP_020015523.1

Genes: WP_020017384.1, WP_020014413.1, WP_020017224.1, WP_084467892.1, WP_033326937.1, WP_051109657.1, WP_020015557.1, WP_020013489.1, WP_020015523.1

Subsystem: Carbohydrates and related molecules